L-phenylalanine biosynthesis in Mergibacter septicus

Class: Amino-acid biosynthesis. Proteins placed by automatic annotation (unreviewed entries).

Sub-pathway: phenylpyruvate from prephenate
Step 1 of 1: prephenate dehydratase (EC 4.2.1.51); chorismate mutase (EC 5.4.99.5). Genes: CEP48_06645 (A0A8E3MH59)
  prephenate + H(+) = 3-phenylpyruvate + CO2 + H2O [RHEA:21648]
  chorismate = prephenate [RHEA:13897]
